(R)-pantothenate biosynthesis in Corynebacterium lizhenjunii

Class: Cofactor biosynthesis. Proteins placed by automatic annotation (unreviewed entries).

Sub-pathway: (R)-pantoate from 3-methyl-2-oxobutanoate
Step 2 of 2: 2-dehydropantoate 2-reductase (EC 1.1.1.169). Genes: G7Y31_08265 (A0A7T0KDH0)
  (R)-pantoate + NADP(+) = 2-dehydropantoate + NADPH + H(+) [RHEA:16233]

Sub-pathway: (R)-pantothenate from (R)-pantoate and beta-alanine
Step 1 of 1: pantoate--beta-alanine ligase (AMP-forming) (EC 6.3.2.1). Genes: G7Y31_01995 (A0A7T0KEV3)
  (R)-pantoate + beta-alanine + ATP = (R)-pantothenate + AMP + diphosphate + H(+) [RHEA:10912]
